Organism: Oryza glaberrima. Proteins placed by automatic annotation (unreviewed entries).

Sub-pathway: L-histidine from 5-phospho-alpha-D-ribose 1-diphosphate
Step 1 of 9: ATP phosphoribosyltransferase (EC 2.4.2.17). Genes: LOC127766652 (I1P7A5)
  1-(5-phospho-beta-D-ribosyl)-ATP + diphosphate = 5-phospho-alpha-D-ribose 1-diphosphate + ATP [RHEA:18473]
Step 3 of 9: phosphoribosyl-AMP cyclohydrolase (EC 3.5.4.19); phosphoribosyl-ATP diphosphatase (EC 3.6.1.31). Genes: LOC127762639 (I1NM72)
  1-(5-phospho-beta-D-ribosyl)-5'-AMP + H2O = 1-(5-phospho-beta-D-ribosyl)-5-[(5-phospho-beta-D-ribosylamino)methylideneamino]imidazole-4-carboxamide [RHEA:20049]
  1-(5-phospho-beta-D-ribosyl)-ATP + H2O = 1-(5-phospho-beta-D-ribosyl)-5'-AMP + diphosphate + H(+) [RHEA:22828]
Step 4 of 9: 1-(5-phosphoribosyl)-5-[(5-phosphoribosylamino)methylideneamino]imidazole-4-carboxamide isomerase (EC 5.3.1.16). Genes: LOC127774009 (I1PVG6)
  1-(5-phospho-beta-D-ribosyl)-5-[(5-phospho-beta-D-ribosylamino)methylideneamino]imidazole-4-carboxamide = 5-[(5-phospho-1-deoxy-D-ribulos-1-ylimino)methylamino]-1-(5-phospho-beta-D-ribosyl)imidazole-4-carboxamide [RHEA:15469]
Step 5 of 9: imidazole glycerol-phosphate synthase (EC 4.3.2.10); glutaminase (EC 3.5.1.2). Genes: ORGLA03G0106400 (I1P9L8)
  5-[(5-phospho-1-deoxy-D-ribulos-1-ylimino)methylamino]-1-(5-phospho-beta-D-ribosyl)imidazole-4-carboxamide + L-glutamine = D-erythro-1-(imidazol-4-yl)glycerol 3-phosphate + 5-amino-1-(5-phospho-beta-D-ribosyl)imidazole-4-carboxamide + L-glutamate + H(+) [RHEA:24793]
  L-glutamine + H2O = L-glutamate + NH4(+) [RHEA:15889]
Step 6 of 9: imidazoleglycerol-phosphate dehydratase (EC 4.2.1.19). Genes: LOC127772025 (I1PPY2)
  D-erythro-1-(imidazol-4-yl)glycerol 3-phosphate = 3-(imidazol-4-yl)-2-oxopropyl phosphate + H2O [RHEA:11040]
Step 8 of 9: histidinol-phosphatase (EC 3.1.3.15). Genes: LOC127778364 (I1Q8Q1)
  L-histidinol phosphate + H2O = L-histidinol + phosphate [RHEA:14465]
Step 9 of 9: histidinol dehydrogenase (EC 1.1.1.23). Genes: ORGLA01G0075600 (I1NLL6)
  L-histidinol + 2 NAD(+) + H2O = L-histidine + 2 NADH + 3 H(+) [RHEA:20641]

Pathway: L-histidine biosynthesis (amino-acid biosynthesis) in Oryza glaberrima.
